A KEGG organism pathway
Organism: Actinobaculum sp. 313 (Prokaryotes > Bacteria > Actinomycetota > Actinobaculum)
Genes are placed on KEGG's reference pathway by orthology. The organism may not use every step.

[Reaction sequence 1 (genes listed for only part of it)]
Step 1: D-Glucose 1-phosphate => ADP-glucose. ATP + D-Glucose 1-phosphate <=> Diphosphate + ADP-glucose (R00948, EC 2.7.7.27). Catalysed by glucose-1-phosphate adenylyltransferase: glgC (DDD63_06345).
Step 2: ADP-glucose => Amylose. Reaction R02421. No gene is listed for this step.
Step 3: Amylose <=> Starch (R02110, EC 2.4.1.18). Catalysed by 1,4-alpha-glucan branching enzyme: DDD63_09115.
Step 4: Starch => Maltodextrin. Starch + n H2O <=> (n+1) Maltodextrin (R11261, EC 3.2.1.68). Catalysed by isoamylase: glgX (DDD63_06685), glgX (DDD63_09090).
Step 5: Maltodextrin <=> 1-alpha-D-[(1->4)-alpha-D-Glucosyl](n-1)-alpha-D-glucopyranoside (R01824, EC 5.4.99.15). Catalysed by (1->4)-alpha-D-glucan 1-alpha-D-glucosylmutase: treY (DDD63_06690).
Step 6: 1-alpha-D-[(1->4)-alpha-D-Glucosyl](n-1)-alpha-D-glucopyranoside => alpha,alpha-Trehalose. 1-alpha-D-[(1->4)-alpha-D-Glucosyl](n-1)-alpha-D-glucopyranoside + H2O <=> alpha,alpha-Trehalose + Maltodextrin (R11256, EC 3.2.1.141). Catalysed by maltooligosyltrehalose trehalohydrolase: treZ (DDD63_06695).

[Further reactions]
  D-Glucose 1-phosphate => UDP-glucose. UTP + D-Glucose 1-phosphate <=> Diphosphate + UDP-glucose (R00289, EC 2.7.7.9). Catalysed by UTP--glucose-1-phosphate uridylyltransferase: DDD63_11690.
  Starch => D-Glucose 1-phosphate. Starch + Orthophosphate <=> Amylose + D-Glucose 1-phosphate (R02111, EC 2.4.1.1). Catalysed by glycogen phosphorylase: DDD63_10380; 4-alpha-glucanotransferase: malQ (DDD63_08395).
  D-Glucose => D-Glucose 6-phosphate. ATP + D-Glucose <=> ADP + D-Glucose 6-phosphate (R00299, EC 2.7.1.2). Catalysed by glucokinase: DDD63_10920.
  D-Glucose 6-phosphate <=> D-Fructose 6-phosphate (R00771, EC 5.3.1.9). Catalysed by glucose-6-phosphate isomerase: DDD63_04420.
  alpha,alpha-Trehalose => alpha,alpha'-Trehalose 6-phosphate. alpha,alpha-Trehalose + Protein N(pi)-phospho-L-histidine <=> alpha,alpha'-Trehalose 6-phosphate + Protein histidine (R02780, EC 2.7.1.201). Catalysed by sugar PTS system EIIA component: DDD63_08385.
  Cellobiose => D-Glucose. Cellobiose + H2O <=> 2 D-Glucose (R00306, EC 3.2.1.21). Catalysed by beta-glucosidase: DDD63_05165.
  Cellodextrin => Cellobiose + D-Glucose. Cellodextrin + (n-2) H2O <=> (n-2) D-Glucose + Cellobiose (R02887, EC 3.2.1.21). Catalysed by beta-glucosidase: DDD63_05165.
  Maltose => Maltose 6'-phosphate. Protein N(pi)-phospho-L-histidine + Maltose <=> Protein histidine + Maltose 6'-phosphate (R04111, EC 2.7.1.208). Catalysed by sugar PTS system EIIA component: DDD63_08385.
  Maltose => D-Glucose + Amylose. Amylose + n D-Glucose <=> n Maltose (R05196, EC 2.4.1.25). Catalysed by 4-alpha-glucanotransferase: malQ.
  Maltose => alpha-Maltose 1-phosphate. ATP + Maltose <=> ADP + alpha-Maltose 1-phosphate (R09945, EC 2.7.1.175). Catalysed by maltokinase: DDD63_09110.
  Sucrose => D-Glucose + D-Fructose. Sucrose + H2O <=> D-Fructose + D-Glucose (R00801, EC 3.2.1.26). Catalysed by beta-fructofuranosidase: DDD63_06715.
  D-Fructose => D-Fructose 6-phosphate. ATP + D-Fructose <=> ADP + D-Fructose 6-phosphate (R00760, EC 2.7.1.4). Catalysed by fructokinase: DDD63_02745, DDD63_08520.
  Sucrose 6-phosphate => D-Fructose + D-Glucose 6-phosphate. Sucrose 6-phosphate + H2O <=> D-Fructose + D-Glucose 6-phosphate (R03921, EC 3.2.1.26). Catalysed by beta-fructofuranosidase: DDD63_06715.
  Sucrose => D-Fructose + Amylose. Sucrose + Amylose <=> D-Fructose + Amylose (R01823, EC 2.4.1.4). Catalysed by amylosucrase: DDD63_10205.
  beta-D-Glucoside => D-Glucose. beta-D-Glucoside + H2O <=> D-Glucose + ROH (R03527, EC 3.2.1.21). Catalysed by beta-glucosidase: DDD63_05165.

This pathway is Starch and sucrose metabolism - Actinobaculum sp. 313.
KEGG pathway actt00500
Class: Metabolism > Carbohydrate metabolism
